Riboflavin/FAD biosynthesis in Cyclobacterium marinum DSM 745

Genome GCF_000222485.1 (Bacteroidota); 8 of 12 orthologous groups present.

- ribA, GTP cyclohydrolase II (COG0807; EC 3.5.4.25): CYCMA_RS17120 (WP_014021469.1, 405 aa)
- ArfB, 2-amino-5-formylamino-6-ribosylaminopyrimidin-4-one 5'-monophosphate deformylase (COG1402; EC 3.5.1.102): CYCMA_RS17370 (WP_014021517.1, 253 aa)
- RibD1, Diaminohydroxyphosphoribosylaminopyrimidine deaminase (COG0117; EC 3.5.4.26): CYCMA_RS07310 (WP_014019541.1, 348 aa)
- RibD2, 5-amino-6-(5-phosphoribosylamino)uracil reductase (COG1985; EC 1.1.1.193): CYCMA_RS07310 (WP_014019541.1, 348 aa)
- RibB, 3,4-dihydroxy-2-butanone 4-phosphate synthase (COG0108; EC 4.1.99.12): CYCMA_RS17120 (WP_014021469.1, 405 aa)
- RibE, 6,7-dimethyl-8-ribityllumazine synthase (COG0054; EC 2.5.1.78): CYCMA_RS05555 (WP_014019197.1, 158 aa)
- RibC, Riboflavin synthase (COG0307; EC 2.5.1.9): CYCMA_RS03115 (WP_041934542.1, 195 aa)
- RibF1, FAD synthase (COG0196; EC 2.7.7.2): CYCMA_RS24050 (WP_014022836.1, 317 aa)
Not found in this genome: gch3 (COG2429), RibCA (COG1731), RifK (COG1339), RibL (COG0615)
